# Protein modification > phosphorylation > CMGC protein kinase superfamily > CDK protein kinase families > protein kinase (CDKF/CDK20)

Organism: Secale cereale
Source: MapMan bin assignment (PLAZA 5.0)

Genes assigned to this bin (1):
- GWHGASIY039808

Identifier: 18.4.3.1.6
Parent bin: Protein modification > phosphorylation > CMGC protein kinase superfamily > CDK protein kinase families
